Organism: Acer truncatum
Source: MapMan bin assignment (PLAZA 5.0)

Genes assigned to this bin (3):
- Atru.chr3.133
- Atru.chr12.51
- Atru.chr8.2259

MapMan bin: Vesicle trafficking > post-Golgi trafficking > target membrane fusion > regulation > regulatory protein (TMS)
Identifier: 22.3.5.2.3
Parent bin: Vesicle trafficking > post-Golgi trafficking > target membrane fusion > regulation
